Pentose and glucuronate interconversions in unclassified Rhodospirillaceae (metagenomic species pangenome msp_0788)
Subsystem of Gut microbiome atlas model msp_0788, a genome-scale metabolic model of unclassified Rhodospirillaceae (metagenomic species pangenome msp_0788). It holds 4 reactions.
The model file names no subsystems; reactions are grouped by the subsystem or pathway that their identifiers have in BiGG, VMH, KEGG or MetaCyc, so a group may be only a fragment of its pathway.

1. UTP:alpha-D-glucose-1-phosphate uridylyltransferase, EC 2.7.7.9
   UTP + Glucose-1-phosphate <=> PPi + UDP-glucose  (cytosol)

2. UDPglucose:NAD+ oxidoreductase, EC 1.1.1.22
   H2O + 2 NAD + UDP-glucose => 2 NADH + 3 H+ + UDPglucuronate  (cytosol)

3. L-Arabitol:NAD+ 1-oxidoreductase, EC 1.1.1.21
   NADH + H+ + L-Arabinose => NAD + L-Lyxitol  (cytosol)

4. L-Arabitol:NADP+ 1-oxidoreductase, EC 1.1.1.21
   NADPH + H+ + L-Arabinose => NADP + L-Lyxitol  (cytosol)